Glycine biosynthesis in Haloferax elongans ATCC BAA-1513

Class: Amino-acid biosynthesis. Proteins placed by automatic annotation (unreviewed entries).

Sub-pathway: glycine from L-serine
Step 1 of 1: glycine hydroxymethyltransferase (EC 2.1.2.1). Genes: glyA (C453_13436, M0HES1)
  (6R)-5,10-methylene-5,6,7,8-tetrahydrofolate + glycine + H2O = (6S)-5,6,7,8-tetrahydrofolate + L-serine [RHEA:15481]
